COL4A6
Organism: Gallus gallus

Receptors in cell-cell communication lists:
ADGRG6: listed by ConnectomeDB2025; inferred from the human pair; PMID 25118328
DDR1: listed by ConnectomeDB2025; inferred from the human pair; PMID 9659900
DDR2: listed by ConnectomeDB2025; inferred from the human pair; PMID 9659900
ITGA2: listed by ConnectomeDB2025; inferred from the human pair; PMID 10381815, 12123670
ITGB1 (Integrin beta-1): listed by ConnectomeDB2025; inferred from the human pair; PMID 10381815, 12123670